Glyoxylate and dicarboxylate metabolism in Equus caballus
Subsystem of Path2Models BMID000000140317, a genome-scale metabolic model of Equus caballus. It holds 25 reactions and 31 genes.
The model assigns no subsystems; reactions are grouped by the KEGG pathway of their KEGG reaction, so a group may be only a fragment of its pathway. Arrows are two-way because the pipeline did not curate directions.

1. isocitrate hydro-lyase (cis-aconitate-forming) (MNXR30609_i), EC 4.2.1.3
   H2O + cis-aconitate(3-) <-> isocitrate(3-)  (intracellular)
   Genes: ACO2 or ACO1
   KEGG R01900

2. citrate hydro-lyase (cis-aconitate-forming) (MNXR443_i), EC 4.2.1.3, 4.2.1.4
   H2O + cis-aconitate(3-) <-> citrate  (intracellular)
   Genes: ACO2 or ACO1
   KEGG R01325

3. acetyl-CoA:oxaloacetate C-acetyltransferase (thioester-hydrolysing) (MNXR1298_i), EC 2.3.3.1, 2.3.3.3, 4.1.3.7
   H2O + acetyl-CoA(4-) + oxaloacetate <-> H(+) + CoA + citrate  (intracellular)
   Genes: CS or ACLY
   KEGG R00351

4. Acetyl-CoA:acetyl-CoA C-acetyltransferase (MNXR341_i), EC 2.3.1.16, 2.3.1.9
   CoA + acetoacetyl-CoA(4-) <-> 2 acetyl-CoA(4-)  (intracellular)
   Genes: ACAT2 or ACAT1
   KEGG R00238

5. L-Glutamate:ammonia ligase (ADP-forming) (MNXR32767_i), EC 6.3.1.2
   H(+) + L-glutamine zwitterion + ADP + phosphate <-> NH4(+) + ATP + L-glutamate  (intracellular)
   Genes: GLUL or GLS2 or GLS
   KEGG R00253

6. Glycine:2-oxoglutarate aminotransferase (MNXR33777_i), EC 2.6.1.4, 2.6.1.44
   2-oxoglutarate + glycine <-> glyoxylate + L-glutamate  (intracellular)
   Genes: AGXT2 or AGXT or DAO
   KEGG R00372

7. L-Serine:glyoxylate aminotransferase (MNXR5465_i), EC 2.6.1.45
   L-serine + glyoxylate <-> glycine + 3-hydroxypyruvate  (intracellular)
   Genes: AGXT
   KEGG R00588

8. 5,10-Methylenetetrahydrofolate:glycine hydroxymethyltransferase (MNXR2619_i), EC 2.1.2.1
   (6R)-5,10-methylenetetrahydrofolate + H2O + glycine <-> L-serine + (6S)-5,6,7,8-tetrahydrofolate  (intracellular)
   Genes: SHMT2 or SHMT1 or AMT
   KEGG R00945

9. glycine synthase (MNXR2758_i), EC 1.4.4.2, 1.8.1.4, 2.1.2.10
   glycine + (6S)-5,6,7,8-tetrahydrofolate + NAD(+) <-> NADH(2-) + CO(2) + NH4(+) + (6R)-5,10-methylenetetrahydrofolate  (intracellular)
   Genes: GCSH
   KEGG R01221

10. (S)-malate:NAD+ oxidoreductase (MNXR3464_i), EC 1.1.1.299, 1.1.1.37, 1.1.1.38
   H(+) + NADH(2-) + oxaloacetate <-> NAD(+) + (S)-malate  (intracellular)
   Genes: MDH1 or MDH2
   KEGG R00342

11. D-Glycerate:NAD+ 2-oxidoreductase (MNXR2769_i), EC 1.1.1.26, 1.1.1.29, 1.1.1.79, 1.1.1.81
   H(+) + NADH(2-) + 3-hydroxypyruvate <-> D-glycerate + NAD(+)  (intracellular)
   Genes: GRHPR
   KEGG R01388

12. ATP:(R)-glycerate 3-phosphotransferase (MNXR2756_i), EC 2.7.1.31
   H(+) + 3-phospho-D-glycerate + ADP <-> D-glycerate + ATP  (intracellular)
   Genes: GLYCTK
   KEGG R01514

13. D-Glycerate:NADP+ 2-oxidoreductase (MNXR3016_i), EC 1.1.1.79, 1.1.1.81, 1.1.1.92
   H(+) + 3-hydroxypyruvate + NADPH <-> D-glycerate + NADP(+)  (intracellular)
   Genes: GRHPR
   KEGG R01392

14. glycolate:NADP+ oxidoreductase (MNXR2760_i), EC 1.1.1.26, 1.1.1.79
   H(+) + NADPH + glyoxylate <-> glycolate + NADP(+)  (intracellular)
   Genes: GRHPR or HAO1 or HAO2
   KEGG R00465

15. Glycolate:oxygen 2-oxidoreductase (MNXR2764_i), EC 1.1.3.-, 1.1.3.15
   hydrogen peroxide + glyoxylate <-> glycolate + dioxygen  (intracellular)
   Genes: HAO1 or HAO2 or GRHPR
   KEGG R00475

16. 2-Phosphoglycolate phosphohydrolase (MNXR4193_i), EC 3.1.3.18
   H2O + 2-phosphonatoglycolate(3-) <-> glycolate + phosphate  (intracellular)
   Genes: 100068257
   KEGG R01334

17. Glycolate:NAD+ oxidoreductase (MNXR2759_i), EC 1.1.1.26, 1.1.1.29, 1.1.1.79
   H(+) + NADH(2-) + glyoxylate <-> glycolate + NAD(+)  (intracellular)
   Genes: HAO1 or GRHPR or HAO2
   KEGG R00717

18. hydrogen-peroxide:hydrogen-peroxide oxidoreductase (MNXR1045_i), EC 1.11.1.21, 1.11.1.6
   2 H2O + dioxygen <-> 2 hydrogen peroxide  (intracellular)
   Genes: CAT
   KEGG R00009

19. hydroxypyruvate aldose-ketose-isomerase (MNXR3014_i), EC 5.3.1.22
   3-hydroxypyruvate <-> 2-hydroxy-3-oxopropanoate  (intracellular)
   Genes: HYI
   KEGG R01394

20. (R)-Methylmalonyl-CoA CoA-carbonylmutase (MNXR3604_i), EC 5.4.99.2
   succinyl-CoA(5-) <-> (R)-methylmalonyl-CoA(5-)  (intracellular)
   Genes: MMUT
   KEGG R00833

21. Methylmalonyl-CoA epimerase (MNXR3601_i), EC 5.1.99.1
   (R)-methylmalonyl-CoA(5-) <-> (S)-methylmalonyl-CoA(5-)  (intracellular)
   Genes: MCEE
   KEGG R02765

22. Propanoyl-CoA:carbon-dioxide ligase (ADP-forming) (MNXR4384_i), EC 6.4.1.3
   H(+) + (S)-methylmalonyl-CoA(5-) + ADP + phosphate <-> ATP + bicarbonate + propionyl-CoA(4-)  (intracellular)
   Genes: PCCA or PCCB
   KEGG R01859

23. N-Formyl-L-aspartate amidohydrolase (MNXR6633_i), EC 3.5.1.15, 3.5.1.8
   H2O + N-formyl-L-aspartate(2-) <-> formate + L-aspartate(1-)  (intracellular)
   Genes: ASPA
   KEGG R00526

24. N-Formyl-L-kynurenine amidohydrolase (MNXR2258_i), EC 3.5.1.9
   H(+) + L-kynurenine zwitterion + formate <-> N-formyl-L-kynurenine zwitterion + H2O  (intracellular)
   Genes: AFMID
   KEGG R01959

25. (2S)-ethylmalonyl-CoA epimerase (MNXR61288_i), EC 5.1.99.1
   (2S)-ethylmalonyl-CoA <-> (S)-ethylmalonyl-CoA  (intracellular)
   Genes: MCEE
   KEGG R09979

Genes: ACO2, ACO1, CS, ACLY, MDH1, MDH2, ACAT2, ACAT1, GLUL, GLS2, GLS, GLYCTK, AGXT, SHMT2, SHMT1, AMT, GRHPR, AGXT2, DAO, MMUT, MCEE, PCCA, PCCB, ASPA, AFMID, HYI, HAO1, HAO2, 100068257, GCSH, CAT